Organism: Nonomuraea montanisoli. Proteins placed by automatic annotation (unreviewed entries).

Sub-pathway: 1,4-dihydroxy-2-naphthoate from chorismate
Step 2 of 7: 2-succinyl-5-enolpyruvyl-6-hydroxy-3-cyclohexene-1-carboxylic-acid synthase (EC 2.2.1.9). Genes: menD (HTZ77_15945, A0A7Y6I7N3)
  isochorismate + 2-oxoglutarate + H(+) = 5-enolpyruvoyl-6-hydroxy-2-succinyl-cyclohex-3-ene-1-carboxylate + CO2 [RHEA:25593]
Step 4 of 7: o-succinylbenzoate synthase (EC 4.2.1.113). Genes: menC (HTZ77_15940, A0A7Y6M3X9)
  (1R,6R)-6-hydroxy-2-succinyl-cyclohexa-2,4-diene-1-carboxylate = 2-succinylbenzoate + H2O [RHEA:10196]
Step 6 of 7: 1,4-dihydroxy-2-naphthoyl-CoA synthase (EC 4.1.3.36). Genes: menB (HTZ77_14835, A0A7Y6I6P5)
  2-succinylbenzoyl-CoA + H(+) = 1,4-dihydroxy-2-naphthoyl-CoA + H2O [RHEA:26562]

Not placed at a step:
Other members. Genes: menC (HTZ77_23150, A0A7Y6I9S3), menC (HTZ77_24985, A0A7Y6IAH7), menC (HTZ77_24235, A0A7Y6IB93), menC (HTZ77_30300, A0A7Y6M5U6)

Pathway: 1,4-dihydroxy-2-naphthoate biosynthesis (quinol/quinone metabolism) in Nonomuraea montanisoli.
